A KEGG organism pathway
Organism: Nitratiruptor sp. SB155-2 (Prokaryotes > Bacteria > Campylobacterota > Nitratiruptor)
The steps and any description are KEGG's general ones. This genome's genes are matched to them by orthology.

Reactions:
  2-Oxoadipate => Glutaryl-CoA. 2-Oxoadipate + CoA + NAD+ <=> Glutaryl-CoA + CO2 + NADH + H+ (R01933, EC 1.2.1.-). Catalysed by dihydrolipoyl dehydrogenase: NIS_0931.

The pathway described above: Tryptophan metabolism - Nitratiruptor sp. SB155-2
KEGG pathway nis00380
Class: Metabolism > Amino acid metabolism
